A KEGG organism pathway
Organism: Homoserinimonas hongtaonis (Prokaryotes > Bacteria > Actinomycetota > Homoserinimonas)
Projected from a reference pathway through KEGG orthologs, so not all of it need apply to this organism.

Reactions:
OPC8-CoA => trans-2-Enoyl-OPC8-CoA. OPC8-CoA + FAD <=> trans-2-Enoyl-OPC8-CoA + FADH2 (R07888, EC 1.3.3.6). Catalysed by acyl-CoA oxidase: C2138_11770.
3-Oxo-OPC8-CoA => OPC6-CoA. OPC6-CoA + Acetyl-CoA <=> CoA + 3-Oxo-OPC8-CoA (R07891, EC 2.3.1.16). Catalysed by acetyl-CoA acyltransferase: C2138_07000.
OPC6-CoA => trans-2-Enoyl-OPC6-CoA. OPC6-CoA + FAD <=> trans-2-Enoyl-OPC6-CoA + FADH2 (R07892, EC 1.3.3.6). Catalysed by acyl-CoA oxidase: C2138_11770.
3-Oxo-OPC6-CoA => OPC4-CoA. OPC4-CoA + Acetyl-CoA <=> CoA + 3-Oxo-OPC6-CoA (R07895, EC 2.3.1.16). Catalysed by acetyl-CoA acyltransferase: C2138_07000.
OPC4-CoA => trans-2-Enoyl-OPC4-CoA. OPC4-CoA + FAD <=> trans-2-Enoyl-OPC4-CoA + FADH2 (R07896, EC 1.3.3.6). Catalysed by acyl-CoA oxidase: C2138_11770.
3-Oxo-OPC4-CoA => (+)-7-Isojasmonic acid CoA. (+)-7-Isojasmonic acid CoA + Acetyl-CoA <=> CoA + 3-Oxo-OPC4-CoA (R07899, EC 2.3.1.16). Catalysed by acetyl-CoA acyltransferase: C2138_07000.

Name of this pathway: alpha-Linolenic acid metabolism - Homoserinimonas hongtaonis
KEGG pathway salc00592
Class: Metabolism > Lipid metabolism
